A KEGG organism pathway
Organism: Arthrobacter zhaoxinii (Prokaryotes > Bacteria > Actinomycetota > Arthrobacter)
Derived from the reference map by orthology, which does not show that the pathway is active here.

## Reaction sequence 1 (genes listed for only part of it)
Step 1: Chorismate <=> Isochorismate (R01717, EC 5.4.4.2). Catalysed by menaquinone-specific isochorismate synthase: N2K95_13245.
Step 2: Isochorismate => 2-Succinyl-5-enolpyruvyl-6-hydroxy-3-cyclohexene-1-carboxylate. Isochorismate + 2-Oxoglutarate <=> 2-Succinyl-5-enolpyruvyl-6-hydroxy-3-cyclohexene-1-carboxylate + CO2 (R08165, EC 2.2.1.9). Catalysed by 2-succinyl-5-enolpyruvyl-6-hydroxy-3-cyclohexene-1-carboxylate synthase: menD (N2K95_13270).
Step 3: 2-Succinyl-5-enolpyruvyl-6-hydroxy-3-cyclohexene-1-carboxylate => (1R,6R)-6-Hydroxy-2-succinylcyclohexa-2,4-diene-1-carboxylate. Reaction R08166. No gene is listed for this step.
Step 4: (1R,6R)-6-Hydroxy-2-succinylcyclohexa-2,4-diene-1-carboxylate => 2-Succinylbenzoate. 2-Succinylbenzoate + H2O <=> (1R,6R)-6-Hydroxy-2-succinylcyclohexa-2,4-diene-1-carboxylate (R04031, EC 4.2.1.113). Catalysed by o-succinylbenzoate synthase: N2K95_13285.
Step 5: 2-Succinylbenzoate => 2-Succinylbenzoyl-CoA. ATP + 2-Succinylbenzoate + CoA <=> AMP + Diphosphate + 2-Succinylbenzoyl-CoA (R04030, EC 6.2.1.26). Catalysed by o-succinylbenzoate---CoA ligase: N2K95_13485.
Step 6: 2-Succinylbenzoyl-CoA <=> 1,4-Dihydroxy-2-naphthoyl-CoA. 2-Succinylbenzoyl-CoA <=> 1,4-Dihydroxy-2-naphthoyl-CoA + H2O (R07263, EC 4.1.3.36). Catalysed by naphthoate synthase: N2K95_13480.
Step 7: 1,4-Dihydroxy-2-naphthoyl-CoA => 1,4-Dihydroxy-2-naphthoate. Reaction R07262. No gene is listed for this step.
Step 8: 1,4-Dihydroxy-2-naphthoate + all-trans-Polyprenyl diphosphate => Demethylmenaquinol. all-trans-Polyprenyl diphosphate + 1,4-Dihydroxy-2-naphthoate <=> Demethylmenaquinol + Diphosphate + CO2 (R10757, EC 2.5.1.74). Catalysed by 1,4-dihydroxy-2-naphthoate polyprenyltransferase: N2K95_13490.
Step 9: Demethylmenaquinol => Menaquinol. Demethylmenaquinol + S-Adenosyl-L-methionine <=> Menaquinol + S-Adenosyl-L-homocysteine (R09736, EC 2.1.1.163). Catalysed by demethylmenaquinone methyltransferase / 2-methoxy-6-polyprenyl-1,4-benzoquinol methylase: N2K95_13240.

## Further reactions
  2-Methoxy-6-all-trans-polyprenyl-1,4-benzoquinol => 5-Methoxy-2-methyl-3-(all-trans-polyprenyl)benzene-1,4-diol. S-Adenosyl-L-methionine + 2-Methoxy-6-all-trans-polyprenyl-1,4-benzoquinol <=> S-Adenosyl-L-homocysteine + 5-Methoxy-2-methyl-3-(all-trans-polyprenyl)benzene-1,4-diol (R09737, EC 2.1.1.201). Catalysed by demethylmenaquinone methyltransferase / 2-methoxy-6-polyprenyl-1,4-benzoquinol methylase: N2K95_13240.
  Phylloquinone => Phylloquinol. Phylloquinone + NADH + H+ <=> Phylloquinol + NAD+ (R03816, EC 1.6.5.2). Catalysed by NAD(P)H dehydrogenase (quinone): N2K95_06680, N2K95_07080.
  Menaquinone => Menaquinol. Menaquinone + H+ + NADH <=> Menaquinol + NAD+ (R02964, EC 1.6.5.2). Catalysed by NAD(P)H dehydrogenase (quinone): N2K95_06680, N2K95_07080.
  2-Polyprenyl-6-methoxy-1,4-benzoquinone + S-Adenosyl-L-methionine <=> 2-Polyprenyl-3-methyl-6-methoxy-1,4-benzoquinone + S-Adenosyl-L-homocysteine (R08774). Catalysed by demethylmenaquinone methyltransferase / 2-methoxy-6-polyprenyl-1,4-benzoquinol methylase: N2K95_13240.

The pathway described above: Ubiquinone and other terpenoid-quinone biosynthesis - Arthrobacter zhaoxinii
KEGG pathway azx00130
Class: Metabolism > Metabolism of cofactors and vitamins

Ubiquinone (UQ), also called coenzyme Q, and plastoquinone (PQ) are electron carriers in oxidative phosphorylation and photosynthesis, respectively. The quinoid nucleus of ubiquinone is derived from the shikimate pathway; 4-hydroxybenzoate is directly formed from chorismate in bacteria, while it can be formed from either chorismate or tyrosine in yeast. The following biosynthesis of terpenoid moiety involves reactions of prenylation, decarboxylation, and three hydroxylations alternating with three methylations. The order of these reactions are somewhat different between bacteria and yeast. Phylloquinone (vitamin K1), menaquinone (vitamin K2), and tocopherol (vitamin E) are fat-soluble vitamins. Phylloquinone is a compound present in all photosynthetic plants serving as a cofactor for photosystem I-mediated electron transport. Menaquinone is an obligatory component of the electron-transfer pathway in bacteria.
